L-valine biosynthesis in Photorhabdus asymbiotica subsp. asymbiotica ATCC 43949

Class: Amino-acid biosynthesis. Proteins placed by automatic annotation (unreviewed entries).

Sub-pathway: L-valine from pyruvate
Step 1 of 4: acetolactate synthase (EC 2.2.1.6). Genes: ilvI (PAU_01101, C7BQ14), ilvH (PAU_01102, C7BQ15), ilvG (PAU_04165, C7BQM3)
  2 pyruvate + H(+) = (2S)-2-acetolactate + CO2 [RHEA:25249]
Step 2 of 4: ketol-acid reductoisomerase (NADP(+)) (EC 1.1.1.86); ketol-acid reductoisomerase [NAD(P)(+)] (EC 1.1.1.383). Genes: ilvC (PAU_04148, C7BQK6)
  (2R)-2,3-dihydroxy-3-methylbutanoate + NADP(+) = (2S)-2-acetolactate + NADPH + H(+) [RHEA:22068]
  (2R,3R)-2,3-dihydroxy-3-methylpentanoate + NADP(+) = (S)-2-ethyl-2-hydroxy-3-oxobutanoate + NADPH + H(+) [RHEA:13493]
Step 3 of 4: dihydroxy-acid dehydratase (EC 4.2.1.9). Genes: ilvD (PAU_04162, C7BQM0)
  (2R,3R)-2,3-dihydroxy-3-methylpentanoate = (S)-3-methyl-2-oxopentanoate + H2O [RHEA:27694]
  (2R)-2,3-dihydroxy-3-methylbutanoate = 3-methyl-2-oxobutanoate + H2O [RHEA:24809]
Step 4 of 4: branched-chain-amino-acid transaminase (EC 2.6.1.42). Genes: ilvE (PAU_04163, C7BQM1)
  L-leucine + 2-oxoglutarate = 4-methyl-2-oxopentanoate + L-glutamate [RHEA:18321]
  L-valine + 2-oxoglutarate = 3-methyl-2-oxobutanoate + L-glutamate [RHEA:24813]
  L-isoleucine + 2-oxoglutarate = (S)-3-methyl-2-oxopentanoate + L-glutamate [RHEA:24801]
